Organism: Aedoeadaptatus ivorii. Proteins placed by automatic annotation (unreviewed entries).

Sub-pathway: D-alanine from L-alanine
Step 1 of 1: alanine racemase (EC 5.1.1.1). Genes: alr (NCTC13079_00873, A0A448V1L7)
  L-alanine = D-alanine [RHEA:20249]

Pathway: D-alanine biosynthesis (amino-acid biosynthesis) in Aedoeadaptatus ivorii.
